Organism: Weissella bombi. Proteins placed by automatic annotation (unreviewed entries).

Member: D-alanine--D-alanine ligase (EC 6.3.2.4). Genes: ddl (GA0061074_10680, A0A1C4AQ84)
  2 D-alanine + ATP = D-alanyl-D-alanine + ADP + phosphate + H(+) [RHEA:11224]
Member: UDP-N-acetylmuramate dehydrogenase (EC 1.3.1.98). Genes: murB (GA0061074_10712, A0A1C4ATR3)
  UDP-N-acetyl-alpha-D-muramate + NADP(+) = UDP-N-acetyl-3-O-(1-carboxyvinyl)-alpha-D-glucosamine + NADPH + H(+) [RHEA:12248]
Member: glutamate racemase (EC 5.1.1.3). Genes: murI (GA0061074_1018, A0A1C3YNL4)
  L-glutamate = D-glutamate [RHEA:12813]
Member: UDP-N-acetylmuramoyl-L-alanine--D-glutamate ligase (EC 6.3.2.9). Genes: murD (GA0061074_10386, A0A1C3ZZS5)
  UDP-N-acetyl-alpha-D-muramoyl-L-alanine + D-glutamate + ATP = UDP-N-acetyl-alpha-D-muramoyl-L-alanyl-D-glutamate + ADP + phosphate + H(+) [RHEA:16429]
Member: UDP-N-acetylglucosamine 1-carboxyvinyltransferase (EC 2.5.1.7). Genes: murA (GA0061074_11335, A0A1C4BNG3)
  phosphoenolpyruvate + UDP-N-acetyl-alpha-D-glucosamine = UDP-N-acetyl-3-O-(1-carboxyvinyl)-alpha-D-glucosamine + phosphate [RHEA:18681]
Member: phospho-N-acetylmuramoyl-pentapeptide-transferase (EC 2.7.8.13). Genes: mraY (GA0061074_10387, A0A1C3ZZV9)
  UDP-N-acetyl-alpha-D-muramoyl-L-alanyl-gamma-D-glutamyl-L-lysyl-D-alanyl-D-alanine + di-trans,octa-cis-undecaprenyl phosphate = Mur2Ac(oyl-L-Ala-gamma-D-Glu-L-Lys-D-Ala-D-Ala)-di-trans,octa-cis-undecaprenyl diphosphate + UMP [RHEA:21920]
Member: undecaprenyldiphospho-muramoylpentapeptide beta-N-acetylglucosaminyltransferase (EC 2.4.1.227). Genes: murG (GA0061074_10385, A0A1C3ZZU1)
  Mur2Ac(oyl-L-Ala-gamma-D-Glu-L-Lys-D-Ala-D-Ala)-di-trans,octa-cis-undecaprenyl diphosphate + UDP-N-acetyl-alpha-D-glucosamine = beta-D-GlcNAc-(1->4)-Mur2Ac(oyl-L-Ala-gamma-D-Glu-L-Lys-D-Ala-D-Ala)-di-trans,octa-cis-undecaprenyl diphosphate + UDP + H(+) [RHEA:23192]
Member: UDP-N-acetylmuramate--L-alanine ligase (EC 6.3.2.8). Genes: murC (GA0061074_101132, A0A1C3YU03)
  UDP-N-acetyl-alpha-D-muramate + L-alanine + ATP = UDP-N-acetyl-alpha-D-muramoyl-L-alanine + ADP + phosphate + H(+) [RHEA:23372]
Member: UDP-N-acetylmuramoyl-tripeptide--D-alanyl-D-alanine ligase (EC 6.3.2.10). Genes: murF (GA0061074_11126, A0A1C4BGR7)
  D-alanyl-D-alanine + UDP-N-acetyl-alpha-D-muramoyl-L-alanyl-gamma-D-glutamyl-meso-2,6-diaminopimelate + ATP = UDP-N-acetyl-alpha-D-muramoyl-L-alanyl-gamma-D-glutamyl-meso-2,6-diaminopimeloyl-D-alanyl-D-alanine + ADP + phosphate + H(+) [RHEA:28374]
  UDP-N-acetyl-alpha-D-muramoyl-L-alanyl-gamma-D-glutamyl-L-lysine + D-alanyl-D-alanine + ATP = UDP-N-acetyl-alpha-D-muramoyl-L-alanyl-gamma-D-glutamyl-L-lysyl-D-alanyl-D-alanine + ADP + phosphate + H(+) [RHEA:16085]
Member: lipid II isoglutaminyl synthase (glutamine-hydrolyzing) (EC 6.3.5.13); glutaminase (EC 3.5.1.2). Genes: gatD (GA0061074_1085, A0A1C4AZX3)
  beta-D-GlcNAc-(1->4)-Mur2Ac(oyl-L-Ala-gamma-D-Glu-L-Lys-D-Ala-D-Ala)-di-trans,octa-cis-undecaprenyl diphosphate + L-glutamine + ATP + H2O = beta-D-GlcNAc-(1->4)-Mur2Ac(oyl-L-Ala-D-isoglutaminyl-L-Lys-D-Ala-D-Ala)-di-trans,octa-cis-undecaprenyl diphosphate + L-glutamate + ADP + phosphate + H(+) [RHEA:57928]
  L-glutamine + H2O = L-glutamate + NH4(+) [RHEA:15889]
Member: lipid II isoglutaminyl synthase (glutamine-hydrolyzing) (EC 6.3.5.13). Genes: murT (GA0061074_1084, A0A1C4B046)
  beta-D-GlcNAc-(1->4)-Mur2Ac(oyl-L-Ala-gamma-D-Glu-L-Lys-D-Ala-D-Ala)-di-trans,octa-cis-undecaprenyl diphosphate + L-glutamine + ATP + H2O = beta-D-GlcNAc-(1->4)-Mur2Ac(oyl-L-Ala-D-isoglutaminyl-L-Lys-D-Ala-D-Ala)-di-trans,octa-cis-undecaprenyl diphosphate + L-glutamate + ADP + phosphate + H(+) [RHEA:57928]
  beta-D-GlcNAc-(1->4)-Mur2Ac(oyl-L-Ala-gamma-D-Glu-L-Lys-D-Ala-D-Ala)-di-trans,octa-cis-undecaprenyl diphosphate + ATP = beta-D-GlcNAc-(1->4)-Mur2Ac(oyl-L-Ala-gamma-D-O-P-Glu-L-Lys-D-Ala-D-Ala)-di-trans,octa-cis-undecaprenyl diphosphate + ADP [RHEA:59488]
  beta-D-GlcNAc-(1->4)-Mur2Ac(oyl-L-Ala-gamma-D-O-P-Glu-L-Lys-D-Ala-D-Ala)-di-trans,octa-cis-undecaprenyl diphosphate + NH4(+) = beta-D-GlcNAc-(1->4)-Mur2Ac(oyl-L-Ala-D-isoglutaminyl-L-Lys-D-Ala-D-Ala)-di-trans,octa-cis-undecaprenyl diphosphate + phosphate + H(+) [RHEA:57932]
Other members. Genes: murE (GA0061074_101431, A0A1C3ZCX6)

Pathway: peptidoglycan biosynthesis (cell wall biogenesis) in Weissella bombi.
